molybdenum cofactor biosynthesis

Organism: Linum usitatissimum
Source: FlaxCyc enzyme list, placed on PMN pathways by enzyme name (computationally predicted pathway/genome database)

Identifier: PWY-8171
Synonyms: moco biosynthesis; molybdopterin biosynthesis
Pathway class: Molybdenum-Containing Cofactor Biosynthesis
Linked pathways: MoO2(OH)-molybdopterin cofactor -> bis(guanylyl molybdenum cofactor) biosynthesis -> guanylyl molybdenum cofactor biosynthesis -> cytidylyl molybdenum cofactor biosynthesis; molybdopterin -> molybdenum cofactor biosynthesis; MoO2-molybdopterin cofactor -> bis(guanylyl molybdenum cofactor) biosynthesis -> guanylyl molybdenum cofactor biosynthesis -> cytidylyl molybdenum cofactor biosynthesis; MoO2-molybdopterin cofactor -> bis(guanylyl molybdenum cofactor) biosynthesis -> cytidylyl molybdenum cofactor biosynthesis -> guanylyl molybdenum cofactor biosynthesis
Evidence in the reference record: experimental

Reaction steps:
1. ATP [in] + molybdate [out] + H2O [in] => ADP [in] + phosphate [in] + molybdate [in] + H+ [in] (EC 7.3.2.5; ABC-19-RXN; location: inner membrane (sensu Gram-negative Bacteria))
   no enzyme is linked to this step in the database
2. H+ + molybdopterin + ATP => adenylyl-molybdopterin + diphosphate (EC 2.7.7.75; RXN-8344)
   enzyme: molybdopterin adenylyltransferase, encoded by LUS10001152.G, LUS10000717.G
3. adenylyl-molybdopterin + molybdate + H+ => MoO2-molybdopterin cofactor + AMP + H2O (EC 2.10.1.1; RXN-8348)
   enzyme: molybdopterin molybdotransferase, encoded by LUS10001152.G, LUS10000717.G
   follows step 1

Genes (2): LUS10001152.G, LUS10000717.G
